L-glutamate biosynthesis via GLT pathway in Claviceps purpurea 20.1

Class: Amino-acid biosynthesis. Proteins placed by automatic annotation (unreviewed entries).

Sub-pathway: L-glutamate from 2-oxoglutarate and L-glutamine (NAD(+) route)
Step 1 of 1: glutamate synthase (NADH) (EC 1.4.1.14). Genes: CPUR_06405 (M1W9N3)
  2 L-glutamate + NAD(+) = L-glutamine + 2-oxoglutarate + NADH + H(+) [RHEA:13753]
